Prephenate biosynthesis in Variovorax guangxiensis

Class: Metabolic intermediate biosynthesis. Proteins placed by automatic annotation (unreviewed entries).

Sub-pathway: prephenate from chorismate
Step 1 of 1: chorismate mutase (EC 5.4.99.5); prephenate dehydratase (EC 4.2.1.51). Genes: GGD71_001079 (A0A3S1F1Y5), pheA (EAH82_14700, A0A502DJQ2)
  chorismate = prephenate [RHEA:13897]
  prephenate + H(+) = 3-phenylpyruvate + CO2 + H2O [RHEA:21648]
